TRNA-queuosine biosynthesis in Sphingomonas aerolata

Class: tRNA modification. Proteins placed by automatic annotation (unreviewed entries).

Member: preQ1 synthase (EC 1.7.1.13). Genes: queF (C8J24_1586, A0A2T4YPE2)
  7-aminomethyl-7-carbaguanine + 2 NADP(+) = 7-cyano-7-carbaguanine + 2 NADPH + 3 H(+) [RHEA:13409]
Member: tRNA-guanosine(34) preQ1 transglycosylase (EC 2.4.2.29). Genes: tgt (C8J24_2002, A0A2T4YQI3)
  7-aminomethyl-7-carbaguanine + guanosine(34) in tRNA = 7-aminomethyl-7-carbaguanosine(34) in tRNA + guanine [RHEA:24104]
Member: S-adenosylmethionine:tRNA ribosyltransferase-isomerase (EC 2.4.99.17). Genes: queA (C8J24_2004, A0A2T4YQJ1)
  7-aminomethyl-7-carbaguanosine(34) in tRNA + S-adenosyl-L-methionine = epoxyqueuosine(34) in tRNA + adenine + L-methionine + 2 H(+) [RHEA:32155]
Member: epoxyqueuosine reductase (EC 1.17.99.6). Genes: queG (C8J24_1027, A0A2T4YUY8)
  epoxyqueuosine(34) in tRNA + AH2 = queuosine(34) in tRNA + A + H2O [RHEA:32159]
